Organism: Oryza rufipogon
Source: OrufipogonCyc enzyme list, placed on PMN pathways by enzyme name (computationally predicted pathway/genome database)

Reaction steps:
1. pyruvate + phosphate + ATP <=> H+ + phosphoenolpyruvate + AMP + diphosphate (EC 2.7.9.1)
   enzyme: pyruvate phosphate dikinase, encoded by ORUFI05G17150, ORUFI05G17160, ORUFI03G23090
2. phosphoenolpyruvate + hydrogen carbonate => phosphate + oxaloacetate (EC 4.1.1.31)
   enzyme: phosphoenolpyruvate carboxylase, encoded by ORUFI02G10340, ORUFI01G00770, ORUFI01G07480, ORUFI01G20920, ORUFI01G33760, ORUFI01G34720, ORUFI08G14090, ORUFI09G05690
3. acetyl-CoA + H2O + oxaloacetate => citrate + coenzyme A + H+ (EC 2.3.3.3, 2.3.3.16, 2.3.3.1)
   enzyme: citrate synthase, encoded by ORUFI02G09840, ORUFI11G17160, ORUFI02G07240
4. citrate <=> cis-aconitate + H2O (EC 4.2.1.3)
   enzyme: aconitase, encoded by ORUFI10G01390, ORUFI06G12600, ORUFI03G02640, ORUFI08G05870
5. cis-aconitate + H2O <=> D-threo-isocitrate (EC 4.2.1.3)
   enzyme: aconitase, encoded by ORUFI10G01390, ORUFI06G12600, ORUFI03G02640, ORUFI08G05870
6. D-threo-isocitrate + NADP+ <=> 2-oxoglutarate + CO2 + NADPH (EC 1.1.1.42)
   enzyme: isocitrate dehydrogenase, encoded by ORUFI02G23960, ORUFI04G17510, ORUFI04G19660, ORUFI01G10140, ORUFI01G12110, ORUFI01G27900, ORUFI05G28480
7. NAD+ + D-threo-isocitrate => 2-oxoglutarate + NADH + CO2 (EC 1.1.1.286, 1.1.1.41)
   enzyme: isocitrate dehydrogenase, encoded by ORUFI02G23960, ORUFI04G17510, ORUFI04G19660, ORUFI01G10140, ORUFI01G12110, ORUFI01G27900, ORUFI05G28480
   follows step 5
8. 2-oxoglutarate + L-glutamine + 2 reduced ferredoxin [iron-sulfur] cluster + 2 H+ => 2 L-glutamate + 2 oxidized ferredoxin [iron-sulfur] cluster (EC 1.4.7.1)
   enzyme: glutamate dehydrogenase (ferredoxin), encoded by ORUFI07G25960, ORUFI07G27210
   follows step 6
9. ammonium + L-glutamate + ATP => H+ + L-glutamine + ADP + phosphate (EC 6.3.1.2)
   enzyme: glutamine synthetase, encoded by ORUFI10G12740, ORUFI02G33310, ORUFI04G19230, ORUFI04G29820, ORUFI03G09030, ORUFI03G33070

Genes (33): ORUFI05G17150, ORUFI05G17160, ORUFI03G23090, ORUFI02G10340, ORUFI01G00770, ORUFI01G07480, ORUFI01G20920, ORUFI01G33760, ORUFI01G34720, ORUFI08G14090, ORUFI09G05690, ORUFI02G09840, ORUFI11G17160, ORUFI02G07240, ORUFI10G01390, ORUFI06G12600, ORUFI03G02640, ORUFI08G05870, ORUFI02G23960, ORUFI04G17510, ORUFI04G19660, ORUFI01G10140, ORUFI01G12110, ORUFI01G27900, ORUFI05G28480, ORUFI07G25960, ORUFI07G27210, ORUFI10G12740, ORUFI02G33310, ORUFI04G19230, ORUFI04G29820, ORUFI03G09030, ORUFI03G33070

Pathway name: L-glutamine biosynthesis III

Identifier: PWY-6549
Synonyms: L-glutamine biosynthesis (nitrogen remobilization from senescing leaves); glutamine biosynthesis (nitrogen remobilization from senescing leaves)
Pathway class: L-glutamine Biosynthesis
Linked pathways: pyruvate -> alanine degradation III
Evidence in the reference record: experimental
References: PMID 20202167

Summary (from the reference record of this pathway):
General Background In plants, the protein levels in seeds influence seed survival in natural settings and help determine the seeds' nutritional value and processing properties when they are grown for human and animal consumption. A large fraction of this protein content may be derived from the remobilization of nitrogen from proteins in senescing leaves [PMID 11244107, 16690166, 17244043]. This nitrogen can be transported in the form of amino acids, prinicipally glutamine, through the phloem. Improving the efficiency of this process could lead to the production of seed-based crops with higher protein levels [PMID 20202167]. One of the enzymes in this pathway, pyruvate, orthodiphosphate dikinase (PPDK), plays a prominent role in photosynthesis in C4 plants such as Zea mays (maize), yet it is also expressed in C3 plants, such as Arabidopsis thaliana col. This pathway may help to explain the physiological function of PPDK in C3 plants [PMID 20202167]. Interestingly, in all plant species studied to date, both a cytosolic and a chloroplastic isoform of the PPDK enzyme are generated from alternative promoters upstream of the same chromosomal locus. Over-expression of the cytosolic form of this enzyme in Arabidopsis during senescence can lead to an increase in seed weight and seed nitrogen content indicating that this form of the enzyme may be important for nitrogen remobilization [PMID 20202167]. About This Pathway Portions of this pathway likely occurs in several subcellular compartments, notably, the cytosol, mitochondria, and chloroplast. The pyruvate that initally feeds into this pathway may be derived from the deamination of some amino acids, such as threonine, glycine, serine, alanine, and cysteine. Starting with pyruvate, after the sequential activities of cytosolic PPDK and PEP carboxylase, the oxaloacetate (OAA) produced can flow into the TCA cycle in the mitochondria where it can be converted to citrate. The citrate may be metabolized in the mitochondria or the cytosol by aconitase. The subsequent transformation of isocitrate into 2-oxoglutarate can be catalyzed by NAD+-dependent isocitrate dehydrogenase in the mitochondria [PMID 16527867] or by NADP+-dependent isocitrate dehydrogenase in the cytosol [PMID 20199623, 20202167]. In the chloroplast, this 2-oxoglutarate carbon skeleton can then be transformed into a nitrogen-transporting amino acid by the activities of glutamate synthase and glutamine synthase. The resulting L-glutamine can then be exported to seeds through the phloem [PMID 20202167].
